Organism: Malus domestica
Source: MapMan bin assignment (PLAZA 5.0)

Genes assigned to this bin (1):
- MD05G1009600

MapMan bin: Protein biosynthesis > ribosome biogenesis > large ribosomal subunit (LSU) > LSU processome > pre-60S ribosomal subunit nuclear export > ATP-dependent export factor (MDN1)
Identifier: 17.1.2.2.2.4
Parent bin: Protein biosynthesis > ribosome biogenesis > large ribosomal subunit (LSU) > LSU processome > pre-60S ribosomal subunit nuclear export
